A KEGG organism pathway
Organism: Brevibacillus gelatini (Prokaryotes > Bacteria > Bacilli > Brevibacillus)
Genes are placed on KEGG's reference pathway by orthology. The organism may not use every step.
Only part of this genome's gene assignments is listed here.

## Interactions and regulation (reference wiring, genes placed by orthology)
Key: -> activation, -| inhibition, => induced expression, =| repressed expression, --- binding, -+- dissociation, ..> indirect effect, -/- lost interaction, ... state change.
AAFJ72_02040 [mcp]/AAFJ72_05105 [mcp]/AAFJ72_16335 [mcp] -> AAFJ72_12740 [cheA]

## Genes
fliG (AAFJ72_12850): flagellar motor switch protein FliG [K02410]
fliM (AAFJ72_12800): flagellar motor switch protein FliM [K02416]
AAFJ72_02040: methyl-accepting chemotaxis protein [K03406]
AAFJ72_05105: methyl-accepting chemotaxis protein [K03406]
AAFJ72_16335: methyl-accepting chemotaxis protein [K03406]
AAFJ72_12740: chemotaxis protein CheA [K03407; EC 2.7.13.3]

This pathway is Bacterial chemotaxis - Brevibacillus gelatini.
KEGG pathway bgel02030
Class: Cellular Processes > Cell motility
